Lysine degradation - Megasphaera elsdenii
KEGG pathway med00310
Organism: Megasphaera elsdenii (Prokaryotes > Bacteria > other Bacillota > Megasphaera)
Derived from the reference map by orthology, which does not show that the pathway is active here.
Class: Metabolism > Amino acid metabolism

Reactions
5-Aminopentanoate <=> 5-Oxopentanoate. 5-Aminopentanoate + 2-Oxoglutarate <=> 5-Oxopentanoate + L-Glutamate (R02274, EC 2.6.1.48). Catalysed by 4-aminobutyrate aminotransferase / (S)-3-amino-2-methylpropionate transaminase / 5-aminovalerate transaminase: MELS_0002.
Acetoacetyl-CoA => Acetyl-CoA. 2 Acetyl-CoA <=> CoA + Acetoacetyl-CoA (R00238, EC 2.3.1.9). Catalysed by acetyl-CoA C-acetyltransferase: MELS_1025, MELS_1026.
Acetoacetate + Butanoyl-CoA => Acetoacetyl-CoA. Butanoyl-CoA + Acetoacetate <=> Butanoic acid + Acetoacetyl-CoA (R01365, EC 2.8.3.9). Catalysed by acetate CoA/acetoacetate CoA-transferase alpha subunit: MELS_0034; acetate CoA/acetoacetate CoA-transferase beta subunit: MELS_0033.
4-Trimethylammoniobutanal => 4-Trimethylammoniobutanoate. 4-Trimethylammoniobutanal + NAD+ + H2O <=> 4-Trimethylammoniobutanoate + NADH + H+ (R03283, EC 1.2.1.3). Catalysed by aldehyde dehydrogenase (NAD+): MELS_1156, MELS_2160.
